Organism: Erigeron canadensis
Source: MapMan bin assignment (PLAZA 5.0)

Plastid (18):
ECA233G5814, ECA234G2696, ECA238G0561, ECA232G3749, ECA236G1385, ECA248G0861, ECA247G0546, ECA233G5423, ECA233G3419, ECA236G3210, ECA238G3691, ECA246G2370, ECA236G3503, ECA232G1526, ECA233G5323, ECA248G2274, ECA247G0512, ECA247G2991

Mitochondrion and peroxisome (21):
ECA232G0262, ECA232G0897, ECA232G1138, ECA233G1175, ECA233G1614, ECA233G3879, ECA234G1378, ECA234G3483, ECA236G3636, ECA236G4941, ECA238G0305, ECA238G0692, ECA238G2928, ECA238G2976, ECA240G1861, ECA240G3290, ECA247G0875, ECA247G2162, ECA247G2818, ECA247G3643, ECA248G1717

MapMan bin: Cell cycle organisation > organelle division
Identifier: 13.6
Parent bin: Cell cycle organisation
Child terms with annotated genes: Cell cycle organisation > organelle division > plastid division (18); Cell cycle organisation > organelle division > mitochondrion and peroxisome division (21)
